One subsystem of EMBL GEMs Rhodospirillum rubrum ATCC 11170, a genome-scale metabolic model of Rhodospirillum rubrum ATCC 11170: 13 reactions and 18 genes.
The model file names no subsystems; reactions are grouped by the subsystem or pathway that their identifiers have in BiGG, VMH, KEGG or MetaCyc, so a group may be only a fragment of its pathway.

1. Aspartate kinase, EC 2.7.2.4
   L-Aspartate + ATP ⇌ 4-Phospho-L-aspartate + ADP  (cytosol)
   Genes: YP_425834.1

2. Aspartate-semialdehyde dehydrogenase, EC 1.2.1.11
   L-Aspartate 4-semialdehyde + NADP+ + Phosphate ⇌ 4-Phospho-L-aspartate + H+ + NADPH  (cytosol)
   Genes: YP_426284.1

3. L-allo-threonine dehydrogenase, EC 1.1.1.381
   L-Allo-threonine + NADP+ ⇌ L-2-Amino-3-oxobutanoate + H+ + NADPH  (cytosol)
   Genes: YP_427214.1

4. Homoserine dehydrogenase (NADPH), EC 1.1.1.3
   L-Homoserine + NADP+ ⇌ L-Aspartate 4-semialdehyde + H+ + NADPH  (cytosol)
   Genes: YP_427497.1

5. Dihydrodipicolinate synthase
   L-Aspartate 4-semialdehyde + Pyruvate → 2,3-Dihydrodipicolinate + H+ + 2 H2O  (cytosol)
   Genes: YP_426952.1 or YP_428423.1

6. Dihydrodipicolinate reductase (NADPH), EC 1.3.1.26
   2,3-Dihydrodipicolinate + H+ + NADPH → NADP+ + 2,3,4,5-Tetrahydrodipicolinate  (cytosol)
   Genes: YP_425246.1

7. Tetrahydrodipicolinate succinylase, EC 2.3.1.117
   H2O + Succinyl-CoA + 2,3,4,5-Tetrahydrodipicolinate → CoA + N-Succinyl-2-L-amino-6-oxoheptanedioate  (cytosol)
   Genes: YP_428560.1

8. Succinyldiaminopimelate transaminase, EC 2.6.1.17
   2-Oxoglutarate + N-Succinyl-LL-2,6-diaminoheptanedioate ⇌ L-Glutamate + N-Succinyl-2-L-amino-6-oxoheptanedioate  (cytosol)
   Genes: YP_426235.1 or YP_427171.1 or YP_428359.1 or YP_428787.1

9. Homoserine kinase, EC 2.7.1.39
   ATP + L-Homoserine → ADP + H+ + O-Phospho-L-homoserine  (cytosol)
   Genes: YP_428135.1

10. Threonine synthase, EC 4.2.3.1
   H2O + O-Phospho-L-homoserine → Phosphate + L-Threonine  (cytosol)
   Genes: YP_428315.1

11. Succinyl-diaminopimelate desuccinylase, EC 3.5.1.18
   H2O + N-Succinyl-LL-2,6-diaminoheptanedioate → LL-2,6-Diaminoheptanedioate + Succinate  (cytosol)
   Genes: YP_428561.1

12. Diaminopimelate epimerase, EC 5.1.1.7
   LL-2,6-Diaminoheptanedioate ⇌ Meso-2,6-Diaminoheptanedioate  (cytosol)
   Genes: YP_426271.1

13. Diaminopimelate decarboxylase, EC 4.1.1.20
   Meso-2,6-Diaminoheptanedioate + H+ → CO2 + L-Lysine  (cytosol)
   Genes: YP_425488.1 or YP_428217.1

Genes: YP_426284.1, YP_425834.1, YP_427214.1, YP_425488.1, YP_428217.1, YP_426271.1, YP_425246.1, YP_426952.1, YP_428423.1, YP_427497.1, YP_428135.1, YP_428561.1, YP_426235.1, YP_427171.1, YP_428359.1, YP_428787.1, YP_428560.1, YP_428315.1

Subsystem: Threonine and Lysine Metabolism